XMP biosynthesis via salvage pathway in Pseudorhodobacter turbinis

Class: Purine metabolism. Proteins placed by automatic annotation (unreviewed entries).

Sub-pathway: XMP from xanthine
Step 1 of 1: xanthine phosphoribosyltransferase (EC 2.4.2.22); hypoxanthine phosphoribosyltransferase (EC 2.4.2.8). Genes: gpt (EOK75_03735, A0A4P8EE27)
  XMP + diphosphate = xanthine + 5-phospho-alpha-D-ribose 1-diphosphate [RHEA:10800]
  IMP + diphosphate = hypoxanthine + 5-phospho-alpha-D-ribose 1-diphosphate [RHEA:17973]
  GMP + diphosphate = guanine + 5-phospho-alpha-D-ribose 1-diphosphate [RHEA:25424]
